UMP biosynthesis via salvage pathway in Trichomalopsis sarcophagae

Class: Pyrimidine metabolism. Proteins placed by automatic annotation (unreviewed entries).

Sub-pathway: UMP from uridine
Step 1 of 1: uridine/cytidine kinase (EC 2.7.1.48). Genes: TSAR_010897 (A0A232F2R1), TSAR_006077 (A0A232F7H7)
  cytidine + ATP = CMP + ADP + H(+) [RHEA:24674]
  uridine + ATP = UMP + ADP + H(+) [RHEA:16825]
